Type IV secretion system in SAR202 cluster bacterium JH1073

Genome GCA_029593915.1 (Chloroflexota); 2 of 18 orthologous groups present.

- VirB11, Type IV secretion system ATPase VirB11/Archaellum biosynthesis ATPase ArlI/FlaI (COG0630): GKO48_13790 (WFG40628.1, 646 aa)
- TraF, Type IV secretion/DNA transfer system protease TraF (COG4959): GKO48_08625 (WFG39680.1, 180 aa), GKO48_10475 (WFG40024.1, 144 aa)
Not found in this genome: VirB1 (COG6031), VirB2 (COG3838), VirB3 (COG3702), VirB4 (COG3451), VirB5 (COG6032), VirB6 (COG3704), VirB7 (COG6033), VirB8 (COG3736), VirB9 (COG3504), VirB10 (COG2948), VirD2 (COG3843), VirD4 (COG3505), VirJ (COG3946), TrbD (COG5268), TrbF (COG3701), TrbL (COG3846)
